Organism: Rattus norvegicus (translated from human by orthology)
Evidence: text mining, prediction, high-throughput screens or automatic expansion of pathway diagrams; not curated as such by hand

Text-mined or predicted regulation:
Transcription factors without a cited paper, each regulates transcription of [this gene product]: Gata2 [PAZAR, DoRothEA confidence D]

Target: Or5b104
Identifier: A0A0G2K3F7